Organism: Cardamine hirsuta
Source: MapMan bin assignment (PLAZA 5.0)

Genes assigned to this bin (1):
- CARHR053480

MapMan bin: RNA processing > organelle machinery > RNA modification > C-to-U RNA editing > PPR-type RNA editing factor activities > RNA editing factor (CRR28)
Identifier: 16.11.3.3.4.46
Parent bin: RNA processing > organelle machinery > RNA modification > C-to-U RNA editing > PPR-type RNA editing factor activities
